A KEGG organism pathway
Organism: Ectothiorhodospiraceae bacterium BW-2 (Prokaryotes > Bacteria > other Gammaproteobacteria > unclassified Ectothiorhodospiraceae)
Derived from the reference map by orthology, which does not show that the pathway is active here.
Only part of this genome's gene assignments is listed here.

[Reaction sequence 1 (genes listed for only part of it)]
1) D-Glucose 1-phosphate => dTDP-glucose. dTTP + D-Glucose 1-phosphate <=> Diphosphate + dTDP-glucose (R02328, EC 2.7.7.24). Catalysed by glucose-1-phosphate thymidylyltransferase: rfbA (D5085_05110).
2) dTDP-glucose => dTDP-4-oxo-6-deoxy-D-glucose. Reaction R06513.
3) dTDP-4-oxo-6-deoxy-D-glucose <=> dTDP-4-dehydro-beta-L-rhamnose (R06514, EC 5.1.3.13). Catalysed by dTDP-4-dehydrorhamnose 3,5-epimerase: rfbC (D5085_05115).
4) dTDP-4-dehydro-beta-L-rhamnose => dTDP-L-rhamnose. Reaction R02777.

[Further reactions]
  D-Glucose => D-Glucose 6-phosphate. ATP + D-Glucose <=> ADP + D-Glucose 6-phosphate (R00299, EC 2.7.1.2). Catalysed by glucokinase: glk (D5085_15635).

Name of this pathway: Streptomycin biosynthesis - Ectothiorhodospiraceae bacterium BW-2
KEGG pathway ebx00521
Class: Metabolism > Biosynthesis of other secondary metabolites

[Modules complete in this genome]
  dTDP-L-Rha biosynthesis, Glc-1P => dTDP-L-Rha (M00793)
